Organism: Rhizoclosmatium globosum. Proteins placed by automatic annotation (unreviewed entries).

Member: 2-(3-amino-3-carboxypropyl)histidine synthase (EC 2.5.1.108). Genes: BCR33DRAFT_650719 (A0A1Y2CTF9)
  L-histidyl-[translation elongation factor 2] + S-adenosyl-L-methionine = 2-[(3S)-amino-3-carboxypropyl]-L-histidyl-[translation elongation factor 2] + S-methyl-5'-thioadenosine + H(+) [RHEA:36783]
Member: diphthine methyl ester synthase (EC 2.1.1.314). Genes: BCR33DRAFT_693239 (A0A1Y2D3F9)
  2-[(3S)-amino-3-carboxypropyl]-L-histidyl-[translation elongation factor 2] + 4 S-adenosyl-L-methionine = diphthine methyl ester-[translation elongation factor 2] + 4 S-adenosyl-L-homocysteine + 3 H(+) [RHEA:42652]
Other members. Genes: BCR33DRAFT_712209 (A0A1Y2CY88)

Pathway: peptidyl-diphthamide biosynthesis (protein modification) in Rhizoclosmatium globosum.
